starch biosynthesis in Pylaiella littoralis
Subsystem of phaeogem Pylaiella littoralis, a genome-scale metabolic model of Pylaiella littoralis. It holds 5 reactions and 16 genes.

reaction | equation | compartment | EC | gene rule | PMID
beta-D-Glucose 6-phosphate ketol-isomerase | α-D-glucose 6-phosphate <=> β-D-fructofuranose 6-phosphate | cytosol | - | (P_littoralis_Contig512_3_1) or (P_littoralis_Contig174_29_6) or (P_littoralis_Contig515_18_7) or (P_littoralis_Contig154_92_1) | -
alpha-D-Glucose 1-phosphate 1,6-phosphomutase | α-D-glucopyranose 1-phosphate <=> D-glucopyranose 6-phosphate | cytosol | - | (P_littoralis_Contig161_61_1) or (P_littoralis_Contig10_144_2) or (P_littoralis_Contig31_4_1) or (P_littoralis_Contig605_1_3) or (P_littoralis_Contig449_27_1) or (P_littoralis_Contig15_25_1) or (P_littoralis_Contig186_115_1) or (P_littoralis_Contig688_17_1) or (P_littoralis_Contig994_13_1 and P_littoralis_Contig154_103_1 and P_littoralis_Contig15_25_1) or (P_littoralis_Contig994_13_1) | -
RXN-14372 | α-amylose => amylopectin | cytosol | - | P_littoralis_Contig487_20_1 | -
ADP-glucose:1,4-alpha-D-glucan 4-alpha-D-glucosyltransferase | ADP-α-D-glucose + a (1→4)-α-D-glucan <=> ADP + a (1→4)-α-D-glucan | cytosol | - | P_littoralis_Contig304_38_1 | -
RXN-14371 | a (1→4)-α-D-glucan => a (1,6)-α-D-glucosyl-(1,4)-α-glucan | cytosol | - | P_littoralis_Contig487_20_1 | -